Organism: Isoalcanivorax pacificus W11-5. Proteins placed by automatic annotation (unreviewed entries).

Sub-pathway: (S)-3-hydroxy-3-methylglutaryl-CoA from (R)-mevalonate
Step 1 of 1: hydroxymethylglutaryl-CoA reductase (EC 1.1.1.88). Genes: S7S_00595 (A0A0B4XJ03)
  (R)-mevalonate + 2 NAD(+) + CoA = (3S)-3-hydroxy-3-methylglutaryl-CoA + 2 NADH + 2 H(+) [RHEA:14833]

Pathway: (R)-mevalonate degradation (metabolic intermediate metabolism) in Isoalcanivorax pacificus W11-5.
